# Styrene degradation - Streptomyces cathayae
KEGG pathway scay00643
Organism: Streptomyces cathayae (Prokaryotes > Bacteria > Actinomycetota > Streptomyces)
Derived from the reference map by orthology, which does not show that the pathway is active here.
Only part of this genome's gene assignments is listed here.
Class: Metabolism > Xenobiotics biodegradation and metabolism

[Reactions]
Homogentisate => 4-Maleylacetoacetate. Homogentisate + Oxygen <=> 4-Maleylacetoacetate (R02519, EC 1.13.11.5). Catalysed by homogentisate 1,2-dioxygenase: hmgA (PYS65_28880).
4-Fumarylacetoacetate => Fumarate + Acetoacetate. Acetoacetate + Fumarate <=> 4-Fumarylacetoacetate + H2O (R01364, EC 3.7.1.2). Catalysed by fumarylacetoacetase: fahA (PYS65_15280).
Phenylacetonitrile => Phenylacetic acid. Phenylacetonitrile + 2 H2O <=> Phenylacetic acid + Ammonia (R07855, EC 3.5.5.1). Catalysed by nitrilase: PYS65_00560.
